PRKACB: predicted functional interactions
Reactome functional interaction network. Organism: Homo sapiens.

- PRKACB has a predicted functional interaction (classifier score) with AKAP9 (0.88), CSNK2A1 (0.89), DYRK1A (0.91), PDE4DIP (0.90), PRKACG (0.99).